(S)-allantoin degradation in Catellatospora chokoriensis

Class: Nitrogen metabolism. Proteins placed by automatic annotation (unreviewed entries).

Sub-pathway: (S)-ureidoglycolate from allantoate (aminidohydrolase route)
Step 1 of 1: allantoicase (EC 3.5.3.4). Genes: alc (Cch02nite_43210, A0A8J3K1S7)
  allantoate + H2O = (S)-ureidoglycolate + urea [RHEA:11016]
